Oxidative Phosphorylation in Sporosarcina koreensis S K12
Subsystem of EMBL GEMs Sporosarcina koreensis S K12, a genome-scale metabolic model of Sporosarcina koreensis S K12. It holds 12 reactions and 13 genes.
The model file names no subsystems; reactions are grouped by the subsystem or pathway that their identifiers have in BiGG, VMH, KEGG or MetaCyc, so a group may be only a fragment of its pathway.

1. Cytochrome c oxidase, synechocystis (2 protons) (CYO1bpp_syn)
   4 H+ [cytosol] + 0.5 O2 [periplasm] + 2 Ferrocytochrome c6 [periplasm] -> 2 H+ [periplasm] + H2O [periplasm] + 2 Ferricytochrome c6 [periplasm]

2. Glycerol-3-phosphate dehydrogenase (ubiquinone-8) (G3PD5)
   Glycerol 3-phosphate + Ubiquinone-8 -> Dihydroxyacetone phosphate + Ubiquinol-8  (cytosol)
   Genes: WP_040287478.1

3. NADPH Quinone Reductase (Ubiquinone-8) (NADPHQR2)
   H+ + NADPH + Ubiquinone-8 -> NADP+ + Ubiquinol-8  (cytosol)
   Genes: WP_040286272.1

4. Nitrate reductase (Ubiquinol-8) (NO3R1)
   2 H+ [cytosol] + Nitrate [cytosol] + Ubiquinol-8 [cytosol] -> H2O [cytosol] + Nitrite [cytosol] + Ubiquinone-8 [cytosol] + 2 H+ [extracellular space]
   Genes: WP_040287652.1 and WP_040287653.1 and WP_040287654.1 and WP_040287655.1

5. QRr
   H+ + NADPH + Ubiquinone -> NADP+ + Ubiquinol  (cytosol)
   Genes: WP_040286272.1

6. Thioredoxin reductase (NADPH) (TRDR), EC 1.8.1.9
   H+ + NADPH + Oxidized thioredoxin -> NADP+ + Reduced thioredoxin  (cytosol)
   Genes: WP_040285743.1 or WP_040285779.1 or WP_040286220.1 or WP_040286541.1 or WP_040286748.1 or WP_040287404.1

7. Glycerol-3-phosphate dehydrogenase (menaquinone-8) (G3PD6)
   Glycerol 3-phosphate + Menaquinone 8 -> Dihydroxyacetone phosphate + Menaquinol 8  (cytosol)
   Genes: WP_040287478.1

8. Nitrate reductase (Menaquinol-8) (NO3R2)
   2 H+ [cytosol] + Menaquinol 8 [cytosol] + Nitrate [cytosol] -> H2O [cytosol] + Menaquinone 8 [cytosol] + Nitrite [cytosol] + 2 H+ [extracellular space]
   Genes: WP_040287652.1 and WP_040287653.1 and WP_040287654.1 and WP_040287655.1

9. NADH dehydrogenase (menaquinone-8 & 0 protons) (NADH10)
   H+ + Menaquinone 8 + NADH -> Menaquinol 8 + NAD+  (cytosol)
   Genes: WP_040285438.1

10. NADPH Quinone Reductase (Menaquinone-8) (NADPHQR3)
   H+ + Menaquinone 8 + NADPH -> Menaquinol 8 + NADP+  (cytosol)
   Genes: WP_040285438.1

11. Glycerol-3-phosphate dehydrogenase (demethylmenaquinone-8) (G3PD7), EC 1.1.99.5
   2-Demethylmenaquinone 8 + Glycerol 3-phosphate -> 2-Demethylmenaquinol 8 + Dihydroxyacetone phosphate  (cytosol)
   Genes: WP_040287478.1

12. Thiosulfate Dehydrogenase Demethylmenaquinol 8  periplasm (TSULDHpp2)
   2-Demethylmenaquinol 8 [cytosol] + 2 H+ [periplasm] + Thiosulfate [periplasm] -> 2-Demethylmenaquinone 8 [cytosol] + 2 H+ [cytosol] + Hydrogen sulfide [periplasm] + Sulfite [periplasm]